Citrate cycle (TCA cycle) - Clavibacter capsici
KEGG pathway ccap00020
Organism: Clavibacter capsici (Prokaryotes > Bacteria > Actinomycetota > Clavibacter)
Genes are placed on KEGG's reference pathway by orthology. The organism may not use every step.
Class: Metabolism > Carbohydrate metabolism

## Citrate cycle (TCA cycle, Krebs cycle) (module M00009, complete in this genome)
1) Acetyl-CoA + Oxaloacetate <=> Citrate. Citrate + CoA <=> Acetyl-CoA + H2O + Oxaloacetate (R00351, EC 2.3.3.1, 2.3.3.5). Catalysed by citrate synthase: AES38_10605; 2-methylcitrate synthase: AES38_11490.
2) Citrate <=> Isocitrate. Citrate <=> cis-Aconitate + H2O (R01325, EC 4.2.1.3). Catalysed by aconitate hydratase A / 2-methylisocitrate dehydratase: acnA (AES38_07995). Then: Isocitrate <=> cis-Aconitate + H2O (R01900, EC 4.2.1.3). Catalysed by aconitate hydratase A / 2-methylisocitrate dehydratase: acnA. Alternatively: Citrate <=> Isocitrate (R01324, EC 4.2.1.3). Catalysed by aconitate hydratase A / 2-methylisocitrate dehydratase: acnA.
3) Isocitrate => 2-Oxoglutarate. Isocitrate + NADP+ <=> Oxalosuccinate + NADPH + H+ (R01899, EC 1.1.1.42). Catalysed by isocitrate dehydrogenase: AES38_12235. Then: Oxalosuccinate <=> 2-Oxoglutarate + CO2 (R00268, EC 1.1.1.42). Catalysed by isocitrate dehydrogenase: AES38_12235. Alternatively: Isocitrate + NADP+ <=> 2-Oxoglutarate + CO2 + NADPH + H+ (R00267, EC 1.1.1.42). Catalysed by isocitrate dehydrogenase: AES38_12235.
4) 2-Oxoglutarate + Enzyme N6-(lipoyl)lysine => [Dihydrolipoyllysine-residue succinyltransferase] S-succinyldihydrolipoyllysine. 2-Oxoglutarate + Thiamin diphosphate <=> 3-Carboxy-1-hydroxypropyl-ThPP + CO2 (R00621, EC 1.2.4.2). Catalysed by multifunctional 2-oxoglutarate metabolism enzyme: kgd (AES38_06230). Then: 3-Carboxy-1-hydroxypropyl-ThPP + Enzyme N6-(lipoyl)lysine <=> [Dihydrolipoyllysine-residue succinyltransferase] S-succinyldihydrolipoyllysine + Thiamin diphosphate (R03316, EC 1.2.4.2). Catalysed by multifunctional 2-oxoglutarate metabolism enzyme: kgd. Alternatively: 2-Oxoglutarate + Enzyme N6-(lipoyl)lysine <=> [Dihydrolipoyllysine-residue succinyltransferase] S-succinyldihydrolipoyllysine + CO2 (R01700, EC 1.2.4.2). Catalysed by multifunctional 2-oxoglutarate metabolism enzyme: kgd.
5) [Dihydrolipoyllysine-residue succinyltransferase] S-succinyldihydrolipoyllysine <=> Succinyl-CoA + Enzyme N6-(dihydrolipoyl)lysine. Succinyl-CoA + Enzyme N6-(dihydrolipoyl)lysine <=> CoA + [Dihydrolipoyllysine-residue succinyltransferase] S-succinyldihydrolipoyllysine (R02570, EC 2.3.1.61). Catalysed by multifunctional 2-oxoglutarate metabolism enzyme: kgd.
6) Enzyme N6-(dihydrolipoyl)lysine <=> Enzyme N6-(lipoyl)lysine. Enzyme N6-(dihydrolipoyl)lysine + NAD+ <=> Enzyme N6-(lipoyl)lysine + NADH + H+ (R07618, EC 1.8.1.4). Catalysed by dihydrolipoyl dehydrogenase: AES38_07910.
7) Succinyl-CoA <=> Succinate. ATP + Succinate + CoA <=> ADP + Orthophosphate + Succinyl-CoA (R00405, EC 6.2.1.5). Catalysed by succinyl-CoA synthetase alpha subunit: AES38_12300; succinyl-CoA synthetase beta subunit: AES38_12305.
8) Succinate <=> Fumarate. Quinone + Succinate <=> Hydroquinone + Fumarate (R02164, EC 1.3.5.1). Catalysed by succinate dehydrogenase flavoprotein subunit: AES38_04385; succinate dehydrogenase iron-sulfur subunit: AES38_04380; succinate dehydrogenase cytochrome b subunit: AES38_04395; succinate dehydrogenase membrane anchor subunit: AES38_04390.
9) Fumarate <=> (S)-Malate. (S)-Malate <=> Fumarate + H2O (R01082, EC 4.2.1.2). Catalysed by fumarate hydratase, class II: aspA (AES38_10880).
10) (S)-Malate => Oxaloacetate. (S)-Malate + Quinone <=> Oxaloacetate + Hydroquinone (R00361, EC 1.1.5.4). Catalysed by malate dehydrogenase (quinone): AES38_04070.

## Pyruvate oxidation, pyruvate => acetyl-CoA (module M00307, complete in this genome)
1) Pyruvate + Thiamin diphosphate => 2-(alpha-Hydroxyethyl)thiamine diphosphate. Pyruvate + Thiamin diphosphate <=> 2-(alpha-Hydroxyethyl)thiamine diphosphate + CO2 (R00014, EC 1.2.4.1). Catalysed by pyruvate dehydrogenase E1 component: AES38_07805.
2) 2-(alpha-Hydroxyethyl)thiamine diphosphate + Enzyme N6-(lipoyl)lysine <=> [Dihydrolipoyllysine-residue acetyltransferase] S-acetyldihydrolipoyllysine + Thiamin diphosphate (R03270, EC 1.2.4.1). Catalysed by pyruvate dehydrogenase E1 component: AES38_07805.
3) [Dihydrolipoyllysine-residue acetyltransferase] S-acetyldihydrolipoyllysine <=> Acetyl-CoA + Enzyme N6-(dihydrolipoyl)lysine. Acetyl-CoA + Enzyme N6-(dihydrolipoyl)lysine <=> CoA + [Dihydrolipoyllysine-residue acetyltransferase] S-acetyldihydrolipoyllysine (R02569, EC 2.3.1.12). Catalysed by pyruvate dehydrogenase E2 component (dihydrolipoyllysine-residue acetyltransferase): AES38_07905.
Alternative to steps 1-3: Pyruvate => Acetyl-CoA. Pyruvate + CoA + NAD+ <=> Acetyl-CoA + CO2 + NADH + H+ (R00209, EC 1.2.1.104). Catalysed by pyruvate dehydrogenase E1 component: AES38_07805; dihydrolipoyl dehydrogenase: AES38_07910; pyruvate dehydrogenase E2 component (dihydrolipoyllysine-residue acetyltransferase): AES38_07905.
4) Enzyme N6-(dihydrolipoyl)lysine <=> Enzyme N6-(lipoyl)lysine. Reaction R07618 (AES38_07910), as in step 6 of module M00009.

## Further reactions
Oxaloacetate => Phosphoenolpyruvate. GTP + Oxaloacetate <=> GDP + Phosphoenolpyruvate + CO2 (R00431, EC 4.1.1.32). Catalysed by phosphoenolpyruvate carboxykinase (GTP): AES38_07005.
Oxaloacetate => Phosphoenolpyruvate. ITP + Oxaloacetate <=> IDP + Phosphoenolpyruvate + CO2 (R00726, EC 4.1.1.32). Catalysed by phosphoenolpyruvate carboxykinase (GTP): AES38_07005.
Pyruvate => Oxaloacetate. ATP + Pyruvate + HCO3- <=> ADP + Orthophosphate + Oxaloacetate (R00344, EC 6.4.1.1). Catalysed by pyruvate carboxylase: AES38_09150.

## Modules complete in this genome
Citrate cycle, first carbon oxidation, oxaloacetate => 2-oxoglutarate (M00010)
Citrate cycle, second carbon oxidation, 2-oxoglutarate => oxaloacetate (M00011)
Gluconeogenesis, oxaloacetate => fructose-6P (M00003)
Citrate cycle (TCA cycle, Krebs cycle) (M00009)
Pyruvate oxidation, pyruvate => acetyl-CoA (M00307)
Methylcitrate cycle (M00982)
